Protein translocation > chloroplast > inner envelope TIC translocation system > AAA-ATPase motor complex > FtsH12-FtsHi subcomplex
Medicago truncatula, MapMan bin assignment (PLAZA 5.0)

Identifier: 23.1.3.4.1
Parent bin: Protein translocation > chloroplast > inner envelope TIC translocation system > AAA-ATPase motor complex
Child terms with annotated genes: Protein translocation > chloroplast > inner envelope TIC translocation system > AAA-ATPase motor complex > FtsH12-FtsHi subcomplex > component FtsH12 (1); Protein translocation > chloroplast > inner envelope TIC translocation system > AAA-ATPase motor complex > FtsH12-FtsHi subcomplex > component FtsHi (3)

Protein translocation > chloroplast > inner envelope TIC translocation system > AAA-ATPase motor complex > FtsH12-FtsHi subcomplex > component FtsH12 (1):
Medtr8g056860

Protein translocation > chloroplast > inner envelope TIC translocation system > AAA-ATPase motor complex > FtsH12-FtsHi subcomplex > component FtsHi (3):
Medtr6g016600, Medtr2g101290, Medtr3g096000
